Organism: Lacrimispora algidixylanolytica. Proteins placed by automatic annotation (unreviewed entries).

Member: tRNA (guanine(46)-N(7))-methyltransferase (EC 2.1.1.33). Genes: trmB (BET01_02900, A0A419TCY8)
  guanosine(46) in tRNA + S-adenosyl-L-methionine = N(7)-methylguanosine(46) in tRNA + S-adenosyl-L-homocysteine [RHEA:42708]

Pathway: N(7)-methylguanine-tRNA biosynthesis (trna modification) in Lacrimispora algidixylanolytica.
